Pathway: translation termination pathway
Species: Chlorocebus sabaeus
Database: Rat Genome Database Pathway Ontology annotations
Description: Translation termination occurs when a stop codon is read, followed by splitting of the ribosomal subunits and their recycling. Ribosome recycling also happens in the case of aberrantly stalled ribosomes due to features of the mRNA, absence of a stop codon or its premature presence. In these cases mRNA surveillance mechanisms trigger appropriate mRNA decay pathways.
Identifier: PW:0000582
Parent terms: part of translation pathway
Evidence codes: ISO sequence orthology

Genes annotated directly (5):
- ABCE1 (ATP binding cassette subfamily E member 1): ISO PMID:23031510
- ETF1 (eukaryotic translation termination factor 1): ISO PMID:22751155
- GSPT1 (G1 to S phase transition 1): ISO PMID:22751155
- HBS1L (HBS1 like translational GTPase): ISO PMID:23031510
- PELO (pelota mRNA surveillance and ribosome rescue factor): ISO PMID:23031510
